A KEGG organism pathway
Organism: Paracoccus denitrificans (Prokaryotes > Bacteria > Alphaproteobacteria > Paracoccus)
Projected from a reference pathway through KEGG orthologs, so not all of it need apply to this organism.

Reaction sequence 1:
Step 1: L-Histidine => Urocanate. L-Histidine <=> Urocanate + Ammonia (R01168, EC 4.3.1.3). Catalysed by histidine ammonia-lyase: Pden_3519, Pden_0711.
Step 2: Urocanate => 4-Imidazolone-5-propanoate. 4-Imidazolone-5-propanoate <=> Urocanate + H2O (R02914, EC 4.2.1.49). Catalysed by urocanate hydratase: Pden_0715, Pden_3517.
Step 3: 4-Imidazolone-5-propanoate => N-Formimino-L-glutamate. 4-Imidazolone-5-propanoate + H2O <=> N-Formimino-L-glutamate (R02288, EC 3.5.2.7). Catalysed by imidazolonepropionase: Pden_0710.
Step 4: N-Formimino-L-glutamate => N-Formyl-L-glutamate. N-Formimino-L-glutamate + H2O <=> N-Formyl-L-glutamate + Ammonia (R02286, EC 3.5.3.13). Catalysed by formimidoylglutamate deiminase: Pden_0709.
Step 5: N-Formyl-L-glutamate => L-Glutamate. N-Formyl-L-glutamate + H2O <=> Formate + L-Glutamate (R00525, EC 3.5.1.68). Catalysed by N-formylglutamate deformylase: Pden_0712.

Reaction sequence 2 (genes listed for only part of it):
Step 1: 5-Phospho-alpha-D-ribose 1-diphosphate <=> 1-(5-Phospho-D-ribosyl)-ATP. 1-(5-Phospho-D-ribosyl)-ATP + Diphosphate <=> ATP + 5-Phospho-alpha-D-ribose 1-diphosphate (R01071, EC 2.4.2.17). Catalysed by ATP phosphoribosyltransferase: Pden_1923; ATP phosphoribosyltransferase regulatory subunit: Pden_1924.
Step 2: 1-(5-Phospho-D-ribosyl)-ATP => Phosphoribosyl-AMP. 1-(5-Phospho-D-ribosyl)-ATP + H2O <=> Phosphoribosyl-AMP + Diphosphate (R04035, EC 3.6.1.31). Catalysed by phosphoribosyl-ATP pyrophosphohydrolase: Pden_1888.
Step 3: Phosphoribosyl-AMP => 5-(5-Phospho-D-ribosylaminoformimino)-1-(5-phosphoribosyl)-imidazole-4-carboxamide. Phosphoribosyl-AMP + H2O <=> 5-(5-Phospho-D-ribosylaminoformimino)-1-(5-phosphoribosyl)-imidazole-4-carboxamide (R04037, EC 3.5.4.19). Catalysed by phosphoribosyl-AMP cyclohydrolase: Pden_4080, Pden_1336.
Step 4: 5-(5-Phospho-D-ribosylaminoformimino)-1-(5-phosphoribosyl)-imidazole-4-carboxamide <=> N-(5'-Phospho-D-1'-ribulosylformimino)-5-amino-1-(5''-phospho-D-ribosyl)-4-imidazolecarboxamide (R04640, EC 5.3.1.16). Catalysed by phosphoribosylformimino-5-aminoimidazole carboxamide ribotide isomerase: Pden_1886.
Step 5: N-(5'-Phospho-D-1'-ribulosylformimino)-5-amino-1-(5''-phospho-D-ribosyl)-4-imidazolecarboxamide => D-erythro-1-(Imidazol-4-yl)glycerol 3-phosphate. N-(5'-Phospho-D-1'-ribulosylformimino)-5-amino-1-(5''-phospho-D-ribosyl)-4-imidazolecarboxamide + L-Glutamine <=> D-erythro-1-(Imidazol-4-yl)glycerol 3-phosphate + 1-(5'-Phosphoribosyl)-5-amino-4-imidazolecarboxamide + L-Glutamate (R04558, EC 4.3.2.10). Catalysed by imidazole glycerol-phosphate synthase subunit HisF: Pden_1887; imidazole glycerol-phosphate synthase subunit HisH: Pden_1884.
Step 6: D-erythro-1-(Imidazol-4-yl)glycerol 3-phosphate => 3-(Imidazol-4-yl)-2-oxopropyl phosphate. D-erythro-1-(Imidazol-4-yl)glycerol 3-phosphate <=> 3-(Imidazol-4-yl)-2-oxopropyl phosphate + H2O (R03457, EC 4.2.1.19). Catalysed by imidazoleglycerol-phosphate dehydratase: Pden_1883.
Step 7: 3-(Imidazol-4-yl)-2-oxopropyl phosphate <=> L-Histidinol phosphate. L-Histidinol phosphate + 2-Oxoglutarate <=> 3-(Imidazol-4-yl)-2-oxopropyl phosphate + L-Glutamate (R03243, EC 2.6.1.9). Catalysed by histidinol-phosphate aminotransferase: Pden_0652, Pden_1409.
Step 8: L-Histidinol phosphate => L-Histidinol. Reaction R03013. No gene is listed for this step.
Step 9: L-Histidinol => L-Histidinal. L-Histidinol + NAD+ <=> L-Histidinal + NADH + H+ (R03012, EC 1.1.1.23). Catalysed by histidinol dehydrogenase: Pden_1959.
Step 10: L-Histidinal => L-Histidine. L-Histidinal + H2O + NAD+ <=> L-Histidine + NADH + H+ (R01163, EC 1.1.1.23). Catalysed by histidinol dehydrogenase: Pden_1959.

Further reactions:
- Imidazole-4-acetaldehyde => Imidazole-4-acetate. Imidazole-4-acetaldehyde + NAD+ + H2O <=> Imidazole-4-acetate + NADH + H+ (R04065, EC 1.2.1.3). Catalysed by aldehyde dehydrogenase (NAD+): Pden_3898, Pden_2755, Pden_1254, Pden_4971, Pden_3260, Pden_3228, Pden_3211.

Compounds on the reference map, across all species:
L-Glutamate; 2-Oxoglutarate; L-Aspartate; 5-Phospho-alpha-D-ribose 1-diphosphate; L-Histidine; Carnosine; Histamine; N-Formimino-L-glutamate; Urocanate; L-Histidinol; N-Formyl-L-aspartate; N-Formyl-L-glutamate; L-Histidinol phosphate; N(pi)-Methyl-L-histidine; beta-Alanyl-N(pi)-methyl-L-histidine; 3-(Imidazol-4-yl)-2-oxopropyl phosphate; L-Histidinal; 1-(5-Phospho-D-ribosyl)-ATP; Phosphoribosyl-AMP; Imidazole-4-acetate; Imidazol-5-yl-pyruvate; N-Formimino-L-aspartate; 4-Imidazolone-5-propanoate; 1-(5-Phosphoribosyl)imidazole-4-acetate; D-erythro-1-(Imidazol-4-yl)glycerol 3-phosphate; 1-(5'-Phosphoribosyl)-5-amino-4-imidazolecarboxamide; 5-(5-Phospho-D-ribosylaminoformimino)-1-(5-phosphoribosyl)-imidazole-4-carboxamide; N-(5'-Phospho-D-1'-ribulosylformimino)-5-amino-1-(5''-phospho-D-ribosyl)-4-imidazolecarboxamide; N-Methylhistamine; Imidazole-4-acetaldehyde; (1-Ribosylimidazole)-4-acetate; 4-Imidazolone-5-acetate; 4-(beta-Acetylaminoethyl)imidazole; Hydantoin-5-propionate; Imidazole lactate; Ergothioneine; Thiourocanic acid; 4-Oxoglutaramate; Hercynine; Methylimidazole acetaldehyde; Methylimidazoleacetic acid; N-Carbamyl-L-glutamate; Isoglutamine; Formylisoglutamine; Dihydrourocanate; S-(Hercyn-2-yl)-L-cysteine S-oxide; gamma-L-Glutamyl-S-(hercyn-2-yl)-L-cysteine S-oxide

This pathway is Histidine metabolism - Paracoccus denitrificans.
KEGG pathway pde00340
Class: Metabolism > Amino acid metabolism

Modules complete in this genome:
- Histidine degradation, histidine => N-formiminoglutamate => glutamate (M00045)

Related pathways:
- Pentose phosphate pathway; Purine metabolism; Alanine, aspartate and glutamate metabolism
